Secondary metabolism > phenolics > flavonoid biosynthesis > dihydroflavonols
Avicennia marina, MapMan bin assignment (PLAZA 5.0)

Identifier: 9.2.2.5
Parent bin: Secondary metabolism > phenolics > flavonoid biosynthesis
Child terms with annotated genes: Secondary metabolism > phenolics > flavonoid biosynthesis > dihydroflavonols > flavonoid 3'-hydroxylase (1); Secondary metabolism > phenolics > flavonoid biosynthesis > dihydroflavonols > flavanone 3-hydroxylase (1)

Secondary metabolism > phenolics > flavonoid biosynthesis > dihydroflavonols > flavonoid 3'-hydroxylase (1):
MSTRG.4453

Secondary metabolism > phenolics > flavonoid biosynthesis > dihydroflavonols > flavanone 3-hydroxylase (1):
- MSTRG.25249
